A KEGG organism pathway
Organism: Aquimarina rhodophyticola (Prokaryotes > Bacteria > Bacteroidota > Aquimarina)
The steps and any description are KEGG's general ones. This genome's genes are matched to them by orthology.
Only part of this genome's gene assignments is listed here.

## Reactions
  L-Tyrosine => Iminoglycine. L-Tyrosine + S-Adenosyl-L-methionine + Reduced acceptor <=> Iminoglycine + 4-Cresol + 5'-Deoxyadenosine + L-Methionine + Acceptor (R10246, EC 4.1.99.19). Catalysed by 2-iminoacetate synthase: thiH (ACE939_14285).
  Aminoimidazole ribotide => 4-Amino-2-methyl-5-(phosphooxymethyl)pyrimidine. Aminoimidazole ribotide + S-Adenosyl-L-methionine <=> 4-Amino-2-methyl-5-(phosphooxymethyl)pyrimidine + 5'-Deoxyadenosine + L-Methionine + Formate + CO (R03472, EC 4.1.99.17). Catalysed by phosphomethylpyrimidine synthase: thiC (ACE939_14260).
  Thiamin monophosphate => Thiamin diphosphate. ATP + Thiamin monophosphate <=> ADP + Thiamin diphosphate (R00617, EC 2.7.4.16). Catalysed by thiamine-monophosphate kinase: thiL (ACE939_13375).

The pathway described above: Thiamine metabolism - Aquimarina rhodophyticola
KEGG pathway arho00730
Class: Metabolism > Metabolism of cofactors and vitamins
